Carbohydrates and related molecules in Chelonobacter oris 1662
Subsystem of EMBL GEMs Chelonobacter oris 1662, a genome-scale metabolic model of Chelonobacter oris 1662. It holds 6 reactions and 3 genes.
The model file names no subsystems; reactions are grouped by the subsystem or pathway that their identifiers have in BiGG, VMH, KEGG or MetaCyc, so a group may be only a fragment of its pathway.

- L-Arabinose + H+ + NADPH <=> NADP+ + L Arabinitol in the cytosol. Arabinose reductase (EC 1.1.1.2, 1.1.1.21), encoded by WP_034613869.1.
- H2O + Cellobiose => 2 D-Glucose in the extracellular space. Beta glucosidase  cellobiose (EC 3.2.1.21, 3.2.1.74), encoded by WP_034617729.1.
- H2O + Alpha Methyl D glucoside => D-Glucose + Methanol in the extracellular space. Beta glucosidase  methyl alpha D glucoside (EC 3.2.1.21), encoded by WP_034617729.1.
- H2O + Beta Methylglucoside => D-Glucose + Methanol in the extracellular space. Beta glucosidase (EC 3.2.1.21), encoded by WP_034617729.1.
- ATP + 2-Inosose => ADP + Dihydroxyacetone phosphate + 2 H+ + Malonate semialdehyde in the cytosol. Inositol catabolic reactions  lumped, no gene assigned.
- H2O + Salicin 6-phosphate => D-Glucose 6-phosphate + 2 Hydroxymethyl phenol in the cytosol. Salicin 6 phosphate glucohydrolase (EC 3.2.1.86), encoded by WP_034617899.1.

Genes: WP_034613869.1, WP_034617729.1, WP_034617899.1